Streptococcus pyogenes M3-b

Carbohydrate-active enzymes of this genome, by CAZy family (locus or protein name [GenBank protein]).
Taxonomy ID: 1314
Lineage: cellular organisms; Bacteria; Bacillati; Bacillota; Bacilli; Lactobacillales; Streptococcaceae; Streptococcus
Glycoside Hydrolases (GH) in 28 proteins; GlycosylTransferases (GT) in 15 proteins; Polysaccharide Lyases (PL) in 7 proteins; Carbohydrate Esterases (CE) in 2 proteins; Carbohydrate-Binding Modules (CBM) in 3 proteins

GH1
  M3B_0653 [BAU60023.1]
  M3B_1562 (BglA) [BAU60927.1]
  M3B_1776 (LacG) [BAU61135.1]
  M3B_0941 (Bgla.2) [BAU60310.1]
GH2
  M3B_0662 (LacZ) [BAU60032.1]
GH13
  M3B_1819 (DexB) [BAU61178.1]
  M3B_1912 (DexS) [BAU61269.1]
GH18
  M3B_0356 (EndoS) [BAU59738.1]
GH23
  M3B_1099 (PvaA) [BAU60468.1]
GH25
  M3B_1540 [BAU60905.1]
GH32
  M3B_0354 (ScrB) [BAU59736.1]
GH38
  M3B_0649 [BAU60019.1]
GH73
  M3B_0517 [BAU59898.1]
  M3B_1378 (Mur1.2) [BAU60744.1]
  M3B_1023 [BAU60392.1]
  M3B_0735 [BAU60104.1]
  M3B_1379 (Mur1.1) [BAU60745.1]
  M3B_1218 [BAU60587.1]
  M3B_0390 [BAU59772.1]
GH77
  M3B_0965 (MalM) [BAU60334.1]
GH84
  M3B_0652 (HyL) [BAU60022.1]
GH88
  M3B_1516 [BAU60881.1]
GH125
  M3B_0650 [BAU60020.1]
GH170
  M3B_0942 [BAU60311.1]
GHnc
  M3B_0635 [BAU60005.1]
  M3B_1971 [BAU61328.1]
  M3B_0848 [BAU60217.1]
GT2
  M3B_1438 (RgpbC) [BAU60804.1]
  M3B_1432 [BAU60798.1]
  M3B_1611 [BAU60976.1]
  M3B_1979 (HasA) [BAU61336.1]
  M3B_1435 (RgpeC) [BAU60801.1]
GT4
  M3B_1605 [BAU60970.1]
  M3B_1439 (RgpaC) [BAU60805.1]
  M3B_1606 [BAU60971.1]
GT28
  M3B_0769 (MurG) [BAU60138.1]
GT35
  M3B_0966 (GlgP) [BAU60335.1]
GT51
  M3B_1883 (Pbp2A) [BAU61241.1]
  M3B_0114 (Pbp1B) [BAU59503.1]
  M3B_0539 (Pbp1A) [BAU59920.1]
GT81
  M3B_1584 [BAU60949.1]
GT119
  M3B_1534 (FtsW) [BAU60899.1]
PL8
  M3B_1287 [BAU60656.1]
PL12
  M3B_1521 [BAU60886.1]
PL16
  M3B_0843 [BAU60212.1]
  M3B_0510 (fragment) [BAU59891.1]
  M3B_0511 (fragment) [BAU59892.1]
  M3B_0729 [BAU60098.1]
  M3B_1017 [BAU60386.1]
CE4
  M3B_0903 [BAU60272.1]
CE9
  M3B_0451 (NagA) [BAU59832.1]
CBM41+CBM41+CBM48+GH13
  M3B_1818 [BAU61177.1]
CBM50
  M3B_1640 [BAU61005.1]